Phenylalanine metabolism - Sitophilus oryzae (rice weevil)
KEGG pathway soy00360
Organism: Sitophilus oryzae (rice weevil) (Eukaryotes > Animals > Insects > Coleoptera)
The steps and any description are KEGG's general ones. This genome's genes are matched to them by orthology.
Class: Metabolism > Amino acid metabolism

## Reactions
Phenylpyruvate <=> L-Phenylalanine. L-Phenylalanine + 2-Oxoglutarate <=> Phenylpyruvate + L-Glutamate (R00694, EC 2.6.1.1, 2.6.1.5). Catalysed by tyrosine aminotransferase: 115878132, 115884031; aspartate aminotransferase, cytoplasmic: Got1 (115876474), 115890800; aspartate aminotransferase, mitochondrial: Got2 (115884112).
Phenylpyruvate => 2-Hydroxyphenylacetate. Phenylpyruvate + Oxygen <=> 2-Hydroxyphenylacetate + CO2 (R01372, EC 1.13.11.27). Catalysed by 4-hydroxyphenylpyruvate dioxygenase: 115878543.
Phenylacetaldehyde <=> Phenylacetic acid. Phenylacetaldehyde + NAD+ + H2O <=> Phenylacetic acid + NADH + H+ (R02536, EC 1.2.1.5). Catalysed by aldehyde dehydrogenase (NAD(P)+): 115879237, 115884302, 115885822, 115885823.
Phenylacetaldehyde <=> Phenylacetic acid. Phenylacetaldehyde + NADP+ + H2O <=> Phenylacetic acid + NADPH + H+ (R02537, EC 1.2.1.5). Catalysed by aldehyde dehydrogenase (NAD(P)+): 115879237, 115884302, 115885822, 115885823.
Phenylpyruvate <=> 2-Hydroxy-3-phenylpropenoate (R01378, EC 5.3.2.1). Catalysed by phenylpyruvate tautomerase: 115888957.
L-Phenylalanine => Phenethylamine. L-Phenylalanine <=> Phenethylamine + CO2 (R00699, EC 4.1.1.28). Catalysed by aromatic-L-amino-acid/L-tryptophan decarboxylase: 115875381, 115875384.
L-Phenylalanine => L-Tyrosine. Tetrahydrobiopterin + L-Phenylalanine + Oxygen <=> Dihydrobiopterin + L-Tyrosine + H2O (R01795, EC 1.14.16.1). Catalysed by phenylalanine-4-hydroxylase: 115891108.
